Triglyceride metabolism

Organism: Bos taurus
Source: Reactome R-BTA-8979227; GO: triglyceride metabolic process (GO:0006641)

Inferred computationally, by protein orthology, from the curated human pathway; names of forms and residue numbers follow that pathway's proteins.

Part of: Metabolism of lipids
Child pathways:
- Triglyceride catabolism
- Triglyceride biosynthesis

PMID: 19336658, 15337753, 12364542

Genes (sub-pathways included) (25): AGMO, DGAT1, F1MLQ3, FABP1, FABP12, FABP2, FABP3, FABP4, FABP5, FABP6, FABP7, FABP9, GK, GK2, GPAM, GPAT2, GPD2, LOC538702, LOC618076, LPIN1, LPIN2, LPIN3, MOGAT1, PLIN3, PNPLA4